Gut microbiome atlas model msp_0915c: Glycerophospholipid metabolism
Organism: unclassified Candidatus Gastranaerophilales (metagenomic species pangenome msp_0915c)
9 reactions.
The model file names no subsystems; reactions are grouped by the subsystem or pathway that their identifiers have in BiGG, VMH, KEGG or MetaCyc, so a group may be only a fragment of its pathway.

1. sn-Glycerol-3-phosphate:NAD+ 2-oxidoreductase, EC 1.1.1.8, 1.1.1.94, 1.1.1.261
   NADH + H+ + Glycerone-phosphate → NAD + Glycerol-3-phosphate  (cytosol)

2. CTP:sn-glycerol-3-phosphate cytidylyltransferase, EC 2.7.7.39
   CTP + Glycerol-3-phosphate ⇌ PPi + CDPglycerol  (cytosol)

3. CDPglycerol phosphoglycerohydrolase, EC 3.6.1.16
   H2O + CDPglycerol → CMP + Glycerol-3-phosphate  (cytosol)

4. CDPdiacylglycerol:sn-glycerol-3-phosphate 3-phosphatidyltransferase, EC 2.7.8.5
   Glycerol-3-phosphate + CDP-diacylglycerol → CMP + Phosphatidylglycerophosphate  (cytosol)

5. CTP:choline-phosphate cytidylyltransferase, EC 2.7.7.15
   CTP + Phosphocholine ⇌ PPi + CDPcholine  (cytosol)

6. Phosphatidylcholine phosphatidohydrolase, EC 3.1.4.4
   H2O + Lecithin → Choline + 1,2-diacyl-sn-glycerol 3-phosphate  (cytosol)

7. CTP:phosphatidate cytidyltransferase, EC 2.7.7.41
   CTP + 1,2-diacyl-sn-glycerol 3-phosphate ⇌ PPi + CDP-diacylglycerol  (cytosol)

8. rxn06081, EC 2.7.8.-
   CDP-diacylglycerol + Phosphatidylglycerol → CMP + Cardiolipin  (cytosol)

9. Phosphatidylethanolamine phosphatidohydrolase, EC 3.1.4.4
   H2O + H+ + Phosphatidylethanolamine → Aminoethanol + 1,2-diacyl-sn-glycerol 3-phosphate  (cytosol)